Pathway: Glycerolipid metabolism - Paenibacillus cellulosilyticus
KEGG pathway pcel00561
Organism: Paenibacillus cellulosilyticus (Prokaryotes > Bacteria > Bacilli > Paenibacillus)
The steps and any description are KEGG's general ones. This genome's genes are matched to them by orthology.
Class: Metabolism > Lipid metabolism

## Acylglycerol degradation (module M00098, partly present)
1) Triacylglycerol => 1,2-Diacyl-sn-glycerol. Triacylglycerol + H2O <=> 1,2-Diacyl-sn-glycerol + Fatty acid (R02250, EC 3.1.1.3). Catalysed by triacylglycerol lipase: HUB94_07300.
2) 1,2-Diacyl-sn-glycerol => 1-Acylglycerol. 1,2-Diacyl-sn-glycerol + H2O <=> 1-Acylglycerol + Fatty acid (R02687, EC 3.1.1.3). Catalysed by triacylglycerol lipase: HUB94_07300.
3) 1-Acylglycerol => Glycerol. Reaction R01351. No gene is listed for this step.

## Further reactions
  1-Acyl-sn-glycerol 3-phosphate => Phosphatidate. Phosphatidate + CoA <=> 1-Acyl-sn-glycerol 3-phosphate + Acyl-CoA (R02241, EC 2.3.1.51). Catalysed by 1-acyl-sn-glycerol-3-phosphate acyltransferase: HUB94_13930.
  Glycerol => sn-Glycerol 3-phosphate. ATP + Glycerol <=> ADP + sn-Glycerol 3-phosphate (R00847, EC 2.7.1.30). Catalysed by glycerol kinase: glpK (HUB94_29020).
  Acyl phosphate + sn-Glycerol 3-phosphate => 1-Acyl-sn-glycerol 3-phosphate. Acyl phosphate + sn-Glycerol 3-phosphate <=> 1-Acyl-sn-glycerol 3-phosphate + Orthophosphate (R12241, EC 2.3.1.275). Catalysed by acyl phosphate:glycerol-3-phosphate acyltransferase: HUB94_04775, plsY (HUB94_13950).
  1,2-Diacyl-sn-glycerol => Phosphatidate. ATP + 1,2-Diacyl-sn-glycerol <=> ADP + Phosphatidate (R02240, EC 2.7.1.107). Catalysed by diacylglycerol kinase (ATP): HUB94_01650; diacylglycerol kinase (ATP): HUB94_06315.
  1,2-Diacyl-sn-glycerol => 3-D-Glucosyl-1,2-diacylglycerol. UDP-glucose + 1,2-Diacyl-sn-glycerol <=> UDP + 3-D-Glucosyl-1,2-diacylglycerol (R02689, EC 2.4.1.315). Catalysed by processive 1,2-diacylglycerol beta-glucosyltransferase: HUB94_16685, HUB94_23985, HUB94_05455.
  3-D-Glucosyl-1,2-diacylglycerol => Diglucosyldiacylglycerol. 3-D-Glucosyl-1,2-diacylglycerol + UDP-glucose <=> Diglucosyldiacylglycerol + UDP (R04377, EC 2.4.1.315). Catalysed by processive 1,2-diacylglycerol beta-glucosyltransferase: HUB94_16685, HUB94_23985, HUB94_05455.
  Diglucosyldiacylglycerol => Glycerophosphoglycoglycerolipid. Phosphatidylglycerol + Diglucosyldiacylglycerol <=> 1,2-Diacyl-sn-glycerol + Glycerophosphoglycoglycerolipid (R05081, EC 2.7.8.20). Catalysed by lipoteichoic acid synthase: HUB94_10950.
  Digalactosyl-diacylglycerol => 1,2-Diacyl-3-beta-D-galactosyl-sn-glycerol. Digalactosyl-diacylglycerol + H2O <=> 1,2-Diacyl-3-beta-D-galactosyl-sn-glycerol + D-Galactose (R04470, EC 3.2.1.22). Catalysed by alpha-galactosidase: HUB94_25565, HUB94_25880, HUB94_26745, HUB94_09175, HUB94_12405.
  alpha-Kojibiosyldiacylglycerol => Glycerophosphoglycoglycerolipid. Phosphatidylglycerol + alpha-Kojibiosyldiacylglycerol <=> 1,2-Diacyl-sn-glycerol + Glycerophosphoglycoglycerolipid (R10849, EC 2.7.8.20). Catalysed by lipoteichoic acid synthase: HUB94_10950.
  D-Glyceraldehyde <=> D-Glycerate. D-Glyceraldehyde + NAD+ + H2O <=> D-Glycerate + NADH + H+ (R01752, EC 1.2.1.3). Catalysed by aldehyde dehydrogenase (NAD+): HUB94_28210, HUB94_09590.
  D-Glycerate => 2-Phospho-D-glycerate. D-Glycerate + ATP <=> 2-Phospho-D-glycerate + ADP (R08572, EC 2.7.1.165). Catalysed by glycerate 2-kinase: HUB94_03400.
  Glycerol <=> D-Glyceraldehyde. Glycerol + NADP+ <=> D-Glyceraldehyde + NADPH + H+ (R01041, EC 1.1.1.2). Catalysed by alcohol dehydrogenase (NADP+): HUB94_15945.
  Acyl-[acyl-carrier protein] => Acyl phosphate. Acyl-[acyl-carrier protein] + Orthophosphate <=> Acyl phosphate + Acyl-carrier protein (R12240, EC 2.3.1.274). Catalysed by phosphate acyltransferase: plsX (HUB94_18945).
